Target: PPP1R9B
Organism: Homo sapiens
Evidence: text mining, prediction, high-throughput screens or automatic expansion of pathway diagrams; not curated as such by hand
Identifier: Q96SB3
Protein name: Neurabin-2

Text-mined or predicted regulation:
- PRKCB (Protein kinase C beta type) acts on PPP1R9B [NetworKIN; PMID 17570479]
- RPS6KA3 (Ribosomal protein S6 kinase alpha-3) acts on PPP1R9B [NetworKIN; PMID 17570479]
- GATA4 (Transcription factor GATA-4) induces transcription of PPP1R9B [ExTRI; PMID 21184844]
- SP1 (Transcription factor Sp1) induces transcription of PPP1R9B [ExTRI; PMID 21184844]
- Transcription factors without a cited paper, each regulates transcription of PPP1R9B: BHLHE40, E2F6, ELF1, ESRRA, ETV1, GABPA, MBD3, MYCN, SREBF2, ZC3H8, ZEB1, ZNF207, ZNF318, ZNF740 [ReMap, DoRothEA confidence D]; CTCF [ENCODE-proximal, PAZAR, DoRothEA confidence D]; EGR1, ETS1 [PAZAR, ReMap, DoRothEA confidence B]; FLI1, LYL1, ZBTB7A [ARACNe-GTEx, ReMap, DoRothEA confidence C]; FOS, GATA2, HNF4A, STAT1, TFAP2C, ZNF263 [PAZAR, DoRothEA confidence D]; HINFP [HOCOMOCO, ReMap, DoRothEA confidence C]; MAZ [ARACNe-GTEx, HOCOMOCO, ReMap, DoRothEA confidence B]
- Phosphorylation at Ser15 by CDK5 [REACH; PMID 15980451]
- Phosphorylation at Ser17 by MAPK1 [REACH; PMID 15980451]
- Phosphorylation at Ser94 by PRKCB [KEA; PMID 17570479]
- Phosphorylation at Ser100 by RPS6KA3 [KEA; PMID 17570479]
- Phosphorylation at Ser205 by CDK5 [REACH; PMID 15980451]